RNA degradation - Nosocomiicoccus massiliensis
KEGG pathway nmy03018
Organism: Nosocomiicoccus massiliensis (Prokaryotes > Bacteria > Bacilli > Nosocomiicoccus)
Derived from the reference map by orthology, which does not show that the pathway is active here.
Class: Genetic Information Processing > Folding, sorting and degradation

The correct processing, quality control and turnover of cellular RNA molecules are critical to many aspects in the expression of genetic information. In eukaryotes, two major pathways of mRNA decay exist and both pathways are initiated by poly(A) shortening of the mRNA. In the 5' to 3' pathway, this is followed by decapping which then permits the 5' to 3' exonucleolytic degradation of transcripts. In the 3' to 5' pathway, the exosome, a large multisubunit complex, plays a key role. The exosome exists in archaeal cells, too. In bacteria, endoribonuclease E, a key enzyme involved in RNA decay and processing, organizes a protein complex called degradosome. RNase E or R interacts with the phosphate-dependent exoribonuclease polynucleotide phosphorylase, DEAD-box helicases, and additional factors in the RNA-degrading complex.

## Genes
- eno (CJ229_007980): phosphopyruvate hydratase [K01689; EC 4.2.1.11]
- pnp (CJ229_000815): polyribonucleotide nucleotidyltransferase [K00962; EC 2.7.7.8]
- rnr (CJ229_007995): ribonuclease R [K12573; EC 3.1.13.1]
- CJ229_004575: DEAD/DEAH box helicase [K05592; EC 5.6.2.7]
- recQ (CJ229_007645): DNA helicase RecQ [K03654; EC 5.6.2.4]
- rho (CJ229_004740): transcription termination factor Rho [K03628]
- rny (CJ229_000860): ribonuclease Y [K18682; EC 3.1.-.-]
- CJ229_000020: ribonuclease J [K12574; EC 3.1.-.-]
- CJ229_000820: ribonuclease J [K12574; EC 3.1.-.-]
- pfkA (CJ229_002640): 6-phosphofructokinase [K00850; EC 2.7.1.11]
- dnaK (CJ229_001420): molecular chaperone DnaK [K04043]
- groL (CJ229_004380): chaperonin GroEL [K04077; EC 5.6.1.7]
